N-glycan degradation in Leucocoprinus leucothites

Class: Glycan metabolism. Proteins placed by automatic annotation (unreviewed entries).

Other members. Genes: D9756_010427 (A0A8H5CTD0)
